PpGpp biosynthesis in [Haemophilus] ducreyi 35000HP

Class: Purine metabolism. Proteins placed by automatic annotation (unreviewed entries).

Sub-pathway: ppGpp from GDP
Step 1 of 1: guanosine-3',5'-bis(diphosphate) 3'-diphosphatase (EC 3.1.7.2). Genes: spoT (HD_1924, Q7U332)
  guanosine 3',5'-bis(diphosphate) + H2O = GDP + diphosphate + H(+) [RHEA:14253]
